Organism: Prevotella vespertina. Proteins placed by automatic annotation (unreviewed entries).

Member: thymidylate synthase (EC 2.1.1.45). Genes: thyA (F0475_01825, A0A7C9HPA4)
  dUMP + (6R)-5,10-methylene-5,6,7,8-tetrahydrofolate = 7,8-dihydrofolate + dTMP [RHEA:12104]

Pathway: dTTP biosynthesis (pyrimidine metabolism) in Prevotella vespertina.
